# RNA biosynthesis > RNA polymerase III-dependent transcription > TFIIIf transcription factor heterodimer > small subunit

Organism: Cenchrus purpureus
Source: MapMan bin assignment (PLAZA 5.0)

Genes assigned to this bin (4):
GWHGAORA012443 GWHGAORA035965 GWHGAORA012963 GWHGAORA036262

Identifier: 15.4.6.1
Parent bin: RNA biosynthesis > RNA polymerase III-dependent transcription > TFIIIf transcription factor heterodimer
